Murein Recycling in Indibacter alkaliphilus LW1
Subsystem of EMBL GEMs Indibacter alkaliphilus LW1, a genome-scale metabolic model of Indibacter alkaliphilus LW1. It holds 29 reactions and 17 genes.
The model file names no subsystems; reactions are grouped by the subsystem or pathway that their identifiers have in BiGG, VMH, KEGG or MetaCyc, so a group may be only a fragment of its pathway.

1. D-alanine-D-alanine dipeptidase, EC 3.4.13.22
   D-Alanyl-D-alanine + H2O -> 2 D-Alanine  (cytosol)
   Genes: WP_009032890.1

2. Murein D,D-endopeptidase (murein5px4p) (periplasm)
   H2O + Two disacharide linked murein units, pentapeptide crosslinked tetrapeptide (A2pm->D-ala) (middle of chain) -> Two linked disacharide pentapeptide and tetrapeptide murein units (uncrosslinked, middle of chain)  (periplasm)
   Genes: WP_009035547.1

3. Murein D,D-endopeptidase (murein4px4px4p) (periplasm)
   H2O + Three disacharide linked murein units (tetrapeptide crosslinked tetrapeptide (A2pm->D-ala) & tetrapeptide corsslinked tetrapeptide (A2pm->D-ala)) (middle of chain) -> Three disacharide linked murein units (tetrapeptide crosslinked tetrapeptide (A2pm->D-ala), one uncrosslinked tetrapaptide) (middle of chain)  (periplasm)
   Genes: WP_009035547.1

4. Murein lytic transglycosylase (murein4px4p4p) (periplasm)
   Three disacharide linked murein units (tetrapeptide crosslinked tetrapeptide (A2pm->D-ala), one uncrosslinked tetrapaptide) (middle of chain) -> N-Acetyl-D-glucosamine(anhydrous)N-Acetylmuramyl-tetrapeptide + Two disacharide linked murein units, tetrapeptide corsslinked tetrapeptide (A2pm->D-ala) (middle of chain)  (periplasm)
   Genes: WP_009032895.1 or WP_009034288.1

5. N-Acetyl-D-glucosamine(anhydrous)N-Acetylmuramyl-tetrapeptide amidase (periplasm)
   N-Acetyl-D-glucosamine(anhydrous)N-Acetylmuramyl-tetrapeptide + H2O -> L-alanine-D-glutamate-meso-2,6-diaminoheptanedioate-D-alanine + N-Acetyl-D-glucosamine(anhydrous)N-Acetylmuramic acid  (periplasm)
   Genes: WP_009034637.1

6. GlcNAc-anhMurNAc transport in via proton symport (periplasm)
   N-Acetyl-D-glucosamine(anhydrous)N-Acetylmuramic acid [periplasm] + H+ [periplasm] -> N-Acetyl-D-glucosamine(anhydrous)N-Acetylmuramic acid [cytosol] + H+ [cytosol]
   Genes: WP_009034575.1

7. N-Acetyl-D-glucosamine(anhydrous)N-Acetylmuramyl beta -1,4-N-acetylglucosaminidase
   N-Acetyl-D-glucosamine(anhydrous)N-Acetylmuramic acid + H2O -> N-Acetyl-D-glucosamine + 1,6-anhydrous-N-Acetylmuramate  (cytosol)
   Genes: WP_009034574.1

8. N-acetylglucosamine kinase, EC 2.7.1.59
   N-Acetyl-D-glucosamine + ATP -> N-Acetyl-D-glucosamine 6-phosphate + ADP + H+  (cytosol)

9. 1,6-anhydrous-N-Acetylmuramate kinase
   1,6-anhydrous-N-Acetylmuramate + ATP + H2O -> N-acetylmuramate 6-phosphate + ADP + H+  (cytosol)
   Genes: WP_040490723.1

10. GlcNAc-anhMurNAc tetrapeptide transport in via proton symport (periplasm)
   N-Acetyl-D-glucosamine(anhydrous)N-Acetylmuramyl-tetrapeptide [periplasm] + H+ [periplasm] -> N-Acetyl-D-glucosamine(anhydrous)N-Acetylmuramyl-tetrapeptide [cytosol] + H+ [cytosol]
   Genes: WP_009034575.1

11. N-Acetyl-D-glucosamine(anhydrous)N-Acetylmuramyl-tetrapeptide amidase
   N-Acetyl-D-glucosamine(anhydrous)N-Acetylmuramyl-tetrapeptide + H2O -> L-alanine-D-glutamate-meso-2,6-diaminoheptanedioate-D-alanine + N-Acetyl-D-glucosamine(anhydrous)N-Acetylmuramic acid  (cytosol)
   Genes: WP_009034637.1

12. Tetrapeptide L,D-carboxypeptidase
   L-alanine-D-glutamate-meso-2,6-diaminoheptanedioate-D-alanine + H2O -> L-alanine-D-glutamate-meso-2,6-diaminoheptanedioate + D-Alanine  (cytosol)
   Genes: WP_009035548.1

13. UDP-N-acetylmuramate:L-alanyl-gamma-D-glutamyl-meso-diaminopimelate ligase
   L-alanine-D-glutamate-meso-2,6-diaminoheptanedioate + ATP + UDP-N-acetylmuramate -> ADP + H+ + Phosphate + UDP-N-acetylmuramoyl-L-alanyl-D-gamma-glutamyl-meso-2,6-diaminopimelate  (cytosol)
   Genes: WP_009032459.1

14. UDP-N-acetylmuramate:L-alanyl-gamma-D-glutamyl-meso-diaminopimelate-D-alanine ligase
   L-alanine-D-glutamate-meso-2,6-diaminoheptanedioate-D-alanine + ATP + UDP-N-acetylmuramate -> ADP + H+ + Phosphate + UDP-N-acetylmuramoyl-L-alanyl-D-gamma-glutamyl-meso-2,6-diaminopimelate-D-alanine  (cytosol)
   Genes: WP_009032459.1

15. UDP-N-acetylmuramoyl-L-alanyl-D-gamma-glutamyl-meso-2,6-diaminopimelate-D-alanine L,D-carboxypeptidase
   H2O + UDP-N-acetylmuramoyl-L-alanyl-D-gamma-glutamyl-meso-2,6-diaminopimelate-D-alanine -> D-Alanine + UDP-N-acetylmuramoyl-L-alanyl-D-gamma-glutamyl-meso-2,6-diaminopimelate  (cytosol)
   Genes: WP_009035548.1

16. N-Acetyl-D-glucosamine(anhydrous)N-Acetylmuramyl-tetrapeptide L,D-carboxypeptidase
   N-Acetyl-D-glucosamine(anhydrous)N-Acetylmuramyl-tetrapeptide + H2O -> D-Alanine + N-Acetyl-D-glucosamine(anhydrous)N-Acetylmuramyl-tripeptide  (cytosol)
   Genes: WP_009035548.1

17. N-Acetyl-D-glucosamine(anhydrous)N-Acetylmuramyl-tripeptide amidase
   N-Acetyl-D-glucosamine(anhydrous)N-Acetylmuramyl-tripeptide + H2O -> L-alanine-D-glutamate-meso-2,6-diaminoheptanedioate + N-Acetyl-D-glucosamine(anhydrous)N-Acetylmuramic acid  (cytosol)
   Genes: WP_009034637.1

18. N-Acetyl-D-glucosamine(anhydrous)N-Acetylmuramyl-tripeptide beta -1,4-N-acetylglucosaminidase
   N-Acetyl-D-glucosamine(anhydrous)N-Acetylmuramyl-tripeptide + H2O -> N-Acetyl-D-glucosamine + 1,6-anhydrous-N-Acetylmuramyl-tripeptide  (cytosol)
   Genes: WP_009034574.1

19. Anhydrous-N-Acetylmuramyl-tripeptide amidase
   1,6-anhydrous-N-Acetylmuramyl-tripeptide + H2O -> L-alanine-D-glutamate-meso-2,6-diaminoheptanedioate + 1,6-anhydrous-N-Acetylmuramate  (cytosol)
   Genes: WP_009034637.1

20. N-Acetyl-D-glucosamine(anhydrous)N-Acetylmuramyl-tetrapeptide beta -1,4-N-acetylglucosaminidase
   N-Acetyl-D-glucosamine(anhydrous)N-Acetylmuramyl-tetrapeptide + H2O -> N-Acetyl-D-glucosamine + 1,6-anhydrous-N-Acetylmuramyl-tetrapeptide  (cytosol)
   Genes: WP_009034574.1

21. Anhydrous-N-Acetylmuramyl-tetrapeptide amidase
   1,6-anhydrous-N-Acetylmuramyl-tetrapeptide + H2O -> L-alanine-D-glutamate-meso-2,6-diaminoheptanedioate-D-alanine + 1,6-anhydrous-N-Acetylmuramate  (cytosol)
   Genes: WP_009034637.1

22. Anhydrous-N-Acetylmuramyl-tetrapeptide L,D-carboxypeptidase
   1,6-anhydrous-N-Acetylmuramyl-tetrapeptide + H2O -> D-Alanine + 1,6-anhydrous-N-Acetylmuramyl-tripeptide  (cytosol)
   Genes: WP_009035548.1

23. Murein D,D-endopeptidase (murein4px4p) (periplasm)
   H2O + Two disacharide linked murein units, tetrapeptide corsslinked tetrapeptide (A2pm->D-ala) (middle of chain) -> Two linked disacharide tetrapeptide murein units (uncrosslinked, middle of chain)  (periplasm)
   Genes: WP_009035547.1

24. Murein lytic transglycosylase (murein4p4p) (periplasm)
   Two linked disacharide tetrapeptide murein units (uncrosslinked, middle of chain) -> 2 N-Acetyl-D-glucosamine(anhydrous)N-Acetylmuramyl-tetrapeptide  (periplasm)
   Genes: WP_009032895.1 or WP_009034288.1

25. Murein L,D-endopeptidase (murein5px3p) (periplasm)
   H2O + Two disacharide linked murein units, pentapeptide corsslinked tripeptide (A2pm->A2pm) (middle of chain) -> Two linked disacharide pentapeptide and tripeptide murein units (uncrosslinked, middle of chain)  (periplasm)
   Genes: WP_009032746.1 or WP_009032747.1 or WP_009032923.1 or WP_009034285.1 or WP_009034451.1 or WP_009035080.1 or WP_009036263.1

26. Murein lytic transglycosylase (murein4p3p) (periplasm)
   Two linked disacharide tetrapeptide and tripeptide murein units (uncrosslinked, middle of chain) -> N-Acetyl-D-glucosamine(anhydrous)N-Acetylmuramyl-tripeptide + N-Acetyl-D-glucosamine(anhydrous)N-Acetylmuramyl-tetrapeptide  (periplasm)
   Genes: WP_009032895.1 or WP_009034288.1

27. N-Acetyl-D-glucosamine(anhydrous)N-Acetylmuramyl-tripeptide amidase (periplasm)
   N-Acetyl-D-glucosamine(anhydrous)N-Acetylmuramyl-tripeptide + H2O -> L-alanine-D-glutamate-meso-2,6-diaminoheptanedioate + N-Acetyl-D-glucosamine(anhydrous)N-Acetylmuramic acid  (periplasm)
   Genes: WP_009034637.1

28. GlcNAc-anhMurNAc tripeptide transport in via proton symport (periplasm)
   N-Acetyl-D-glucosamine(anhydrous)N-Acetylmuramyl-tripeptide [periplasm] + H+ [periplasm] -> N-Acetyl-D-glucosamine(anhydrous)N-Acetylmuramyl-tripeptide [cytosol] + H+ [cytosol]
   Genes: WP_009034575.1

29. Murein lytic transglycosylase (murein3p3p) (periplasm)
   Two linked disacharide tripeptide murein units (uncrosslinked, middle of chain) -> 2 N-Acetyl-D-glucosamine(anhydrous)N-Acetylmuramyl-tripeptide  (periplasm)
   Genes: WP_009032895.1 or WP_009034288.1

Genes: WP_009035548.1, WP_009034637.1, WP_009034574.1, WP_009034575.1, WP_009032890.1, WP_040490723.1, WP_009035547.1, WP_009032746.1, WP_009032747.1, WP_009032923.1, WP_009034285.1, WP_009034451.1, WP_009035080.1, WP_009036263.1, WP_009032895.1, WP_009034288.1, WP_009032459.1